NTRK1
Organism: Callithrix jacchus

Ligands in cell-cell communication lists:
CCN2: listed by ConnectomeDB2025; inferred from the human pair; PMID 15601748
NGF: listed by ConnectomeDB2025; inferred from the human pair; PMID 10490030, 14985763, 2157470, 7679912
NTF3: listed by ConnectomeDB2025; inferred from the human pair; PMID 17439940